Pentose phosphate pathway in Bacillus pumilus SAFR-032

Class: Carbohydrate degradation. Proteins placed by automatic annotation (unreviewed entries).

Sub-pathway: D-ribulose 5-phosphate from D-glucose 6-phosphate (oxidative stage)
Step 1 of 3: glucose-6-phosphate dehydrogenase (NADP(+)) (EC 1.1.1.49); glucose-6-phosphate dehydrogenase [NAD(P)(+)] (EC 1.1.1.363). Genes: zwf (BPUM_2116, A8FEW8)
  D-glucose 6-phosphate + NADP(+) = 6-phospho-D-glucono-1,5-lactone + NADPH + H(+) [RHEA:15841]
Step 3 of 3: phosphogluconate dehydrogenase (NADP(+)-dependent, decarboxylating) (EC 1.1.1.44). Genes: BPUM_2124 (A8FEX6)
  6-phospho-D-gluconate + NADP(+) = D-ribulose 5-phosphate + CO2 + NADPH [RHEA:10116]
